Glycerol degradation via glycerol kinase pathway in Fusarium langsethiae

Class: Polyol metabolism. Proteins placed by automatic annotation (unreviewed entries).

Other members. Genes: FLAG1_09043 (A0A0M9ER19), FLAG1_01903 (A0A0M9F3A0)
